MapMan bin: Protein biosynthesis > organelle machinery > plastidial ribosome > large ribosomal subunit proteome > component psRPL4
Species: Lolium perenne
Database: MapMan bin assignment (PLAZA 5.0)
Identifier: 17.7.2.1.4
Parent bin: Protein biosynthesis > organelle machinery > plastidial ribosome > large ribosomal subunit proteome

Genes assigned to this bin (1):
- V3.Lp_chr4_0G22664
